Regulon: BGIOSGA032378 targets (part 3 of 5)
Species: Oryza sativa Indica Group
Database: PlantRegMap
Method: promoter scan with the factor's binding motif, no further support

Genes with the motif in their promoter, continued:
BGIOSGA026470 BGIOSGA010074 BGIOSGA021368 BGIOSGA009470 BGIOSGA007670 BGIOSGA037937 BGIOSGA000490 BGIOSGA014873 BGIOSGA025949 BGIOSGA010944 BGIOSGA008252 BGIOSGA020414 BGIOSGA037037 BGIOSGA033830 BGIOSGA022279 BGIOSGA003997 BGIOSGA003369 BGIOSGA025243 BGIOSGA006145 BGIOSGA033183 BGIOSGA013939 BGIOSGA017895 BGIOSGA002556 BGIOSGA030558 BGIOSGA032524
BGIOSGA007094 BGIOSGA036091 BGIOSGA024215 BGIOSGA036444 BGIOSGA038044 BGIOSGA026972 BGIOSGA036628 BGIOSGA009838 BGIOSGA010114 BGIOSGA002066 BGIOSGA000357 BGIOSGA013940 BGIOSGA020543 BGIOSGA025172 BGIOSGA020249 BGIOSGA003738 BGIOSGA024572 BGIOSGA003403 BGIOSGA031292 BGIOSGA008688 BGIOSGA008344 BGIOSGA033317 BGIOSGA009569 BGIOSGA020435 BGIOSGA014056
BGIOSGA035010 BGIOSGA027952 BGIOSGA014871 BGIOSGA033768 BGIOSGA027147 BGIOSGA026715 BGIOSGA010726 BGIOSGA036157 BGIOSGA011944 BGIOSGA024672 BGIOSGA020912 BGIOSGA034704 BGIOSGA003277 BGIOSGA003504 BGIOSGA036231 BGIOSGA016261 BGIOSGA035824 BGIOSGA029185 BGIOSGA023990 BGIOSGA037410 BGIOSGA013974 BGIOSGA000937 BGIOSGA003477 BGIOSGA032244 BGIOSGA029816
BGIOSGA037171 BGIOSGA008716 BGIOSGA034489 BGIOSGA002507 BGIOSGA006879 BGIOSGA032289 BGIOSGA029984 BGIOSGA037833 BGIOSGA029546 BGIOSGA016390 BGIOSGA011265 BGIOSGA020152 BGIOSGA014405 BGIOSGA010790 BGIOSGA026564 BGIOSGA005953 BGIOSGA029377 BGIOSGA016465 BGIOSGA023191 BGIOSGA032027 BGIOSGA026988 BGIOSGA016702 BGIOSGA015634 BGIOSGA003893 BGIOSGA014480
BGIOSGA021574 BGIOSGA017980 BGIOSGA025230 BGIOSGA039350 BGIOSGA007476 BGIOSGA030232 BGIOSGA013776 BGIOSGA011054 BGIOSGA014889 BGIOSGA001886 BGIOSGA007713 BGIOSGA002575 BGIOSGA012614 BGIOSGA021086 BGIOSGA007382 BGIOSGA025702 BGIOSGA013978 BGIOSGA032989 BGIOSGA007227 BGIOSGA011328 BGIOSGA017345 BGIOSGA013795 BGIOSGA008395 BGIOSGA002741 BGIOSGA017802
BGIOSGA037645 BGIOSGA011048 BGIOSGA022178 BGIOSGA009290 BGIOSGA006454 BGIOSGA017909 BGIOSGA013495 BGIOSGA017863 BGIOSGA018817 BGIOSGA037776 BGIOSGA030968 BGIOSGA003374 BGIOSGA029014 BGIOSGA033384 BGIOSGA017306 BGIOSGA000421 BGIOSGA014135 BGIOSGA010017 BGIOSGA000239 BGIOSGA023533 BGIOSGA002550 BGIOSGA010073 BGIOSGA024734 BGIOSGA034543 BGIOSGA038619
BGIOSGA030710 BGIOSGA014849 BGIOSGA014802 BGIOSGA023402 BGIOSGA027095 BGIOSGA010183 BGIOSGA017940 BGIOSGA032063 BGIOSGA013696 BGIOSGA008601 BGIOSGA006238 BGIOSGA018047 BGIOSGA004497 BGIOSGA010059 BGIOSGA010787 BGIOSGA006202 BGIOSGA027580 BGIOSGA019140 BGIOSGA035693 BGIOSGA019740 BGIOSGA004903 BGIOSGA015795 BGIOSGA033624 BGIOSGA004882 BGIOSGA001258
BGIOSGA027380 BGIOSGA024394 BGIOSGA013773 BGIOSGA000107 BGIOSGA005009 BGIOSGA003305 BGIOSGA011283 BGIOSGA027800 BGIOSGA008371 BGIOSGA022935 BGIOSGA015424 BGIOSGA010375 BGIOSGA004301 BGIOSGA029541 BGIOSGA032059 BGIOSGA025978 BGIOSGA021140 BGIOSGA006170 BGIOSGA036108 BGIOSGA003840 BGIOSGA014051 BGIOSGA014882 BGIOSGA032297 BGIOSGA006993 BGIOSGA031580
BGIOSGA009692 BGIOSGA027639 BGIOSGA003826 BGIOSGA030912 BGIOSGA007233 BGIOSGA026661 BGIOSGA022435 BGIOSGA014979 BGIOSGA026620 BGIOSGA012451 BGIOSGA019866 BGIOSGA006056 BGIOSGA023074 BGIOSGA020012 BGIOSGA017777 BGIOSGA007234 BGIOSGA028001 BGIOSGA023559 BGIOSGA007588 BGIOSGA028997 BGIOSGA027692 BGIOSGA014498 BGIOSGA008530 BGIOSGA024364 BGIOSGA028790
BGIOSGA010985 BGIOSGA023948 BGIOSGA002939 BGIOSGA029180 BGIOSGA012627 BGIOSGA031610 BGIOSGA027706 BGIOSGA018550 BGIOSGA003946 BGIOSGA008342 BGIOSGA015372 BGIOSGA000849 BGIOSGA002464 BGIOSGA009740 BGIOSGA015022 BGIOSGA010450 BGIOSGA015958 BGIOSGA033141 BGIOSGA036184 BGIOSGA026881 BGIOSGA020209 BGIOSGA034877 BGIOSGA002750 BGIOSGA003705 BGIOSGA012171
BGIOSGA002909 BGIOSGA037405 BGIOSGA006124 BGIOSGA018769 BGIOSGA036475 BGIOSGA022466 BGIOSGA025724 BGIOSGA006115 BGIOSGA014750 BGIOSGA001550 BGIOSGA019029 BGIOSGA038834 BGIOSGA035473 BGIOSGA005400 BGIOSGA038912 BGIOSGA020239 BGIOSGA009821 BGIOSGA025952 BGIOSGA005432 BGIOSGA015926 BGIOSGA034217 BGIOSGA031573 BGIOSGA035507 BGIOSGA005687 BGIOSGA007914
BGIOSGA018997 BGIOSGA037241 BGIOSGA000540 BGIOSGA031669 BGIOSGA029707 BGIOSGA020741 BGIOSGA013439 BGIOSGA013526 BGIOSGA009983 BGIOSGA028167 BGIOSGA020379 BGIOSGA013677 BGIOSGA019686 BGIOSGA031293 BGIOSGA004549 BGIOSGA022065 BGIOSGA013962 BGIOSGA001923 BGIOSGA012888 BGIOSGA008285 BGIOSGA032351 BGIOSGA023291 BGIOSGA016668 BGIOSGA008018 BGIOSGA001960
BGIOSGA007345 BGIOSGA029796 BGIOSGA022777 BGIOSGA033516 BGIOSGA004181 BGIOSGA010745 BGIOSGA015303 BGIOSGA020328 BGIOSGA019869 BGIOSGA027830 BGIOSGA005685 BGIOSGA013288 BGIOSGA026442 BGIOSGA017801 BGIOSGA004419 BGIOSGA029065 BGIOSGA009007 BGIOSGA027649 BGIOSGA028028 BGIOSGA031213 BGIOSGA037817 BGIOSGA027410 BGIOSGA006476 BGIOSGA028186 BGIOSGA030768
BGIOSGA019253 BGIOSGA029252 BGIOSGA011487 BGIOSGA020321 BGIOSGA037245 BGIOSGA025571 BGIOSGA018042 BGIOSGA002706 BGIOSGA002100 BGIOSGA021123 BGIOSGA040456 BGIOSGA010459 BGIOSGA003591 BGIOSGA017521 BGIOSGA002504 BGIOSGA006327 BGIOSGA020706 BGIOSGA008332 BGIOSGA034976 BGIOSGA010005 BGIOSGA032352 BGIOSGA012119 BGIOSGA013599 BGIOSGA012114 BGIOSGA008652
BGIOSGA030069 BGIOSGA022025 BGIOSGA010021 BGIOSGA009211 BGIOSGA036483 BGIOSGA037564 BGIOSGA029013 BGIOSGA011000 BGIOSGA033027 BGIOSGA016079 BGIOSGA013178 BGIOSGA024696 BGIOSGA021210 BGIOSGA026014 BGIOSGA037302 BGIOSGA033865 BGIOSGA023695 BGIOSGA011865 BGIOSGA017125 BGIOSGA000326 BGIOSGA024173 BGIOSGA036599 BGIOSGA030834 BGIOSGA034432 BGIOSGA008081
BGIOSGA013936 BGIOSGA002905 BGIOSGA033418 BGIOSGA031952 BGIOSGA012687 BGIOSGA019965 BGIOSGA013850 BGIOSGA015922 BGIOSGA037612 BGIOSGA019893 BGIOSGA027352 BGIOSGA028611 BGIOSGA027359 BGIOSGA004914 BGIOSGA027330 BGIOSGA033586 BGIOSGA038612 BGIOSGA023843 BGIOSGA029938 BGIOSGA028733 BGIOSGA033142 BGIOSGA017426 BGIOSGA011618 BGIOSGA019913 BGIOSGA015821
BGIOSGA001496 BGIOSGA000896 BGIOSGA031299 BGIOSGA034177 BGIOSGA019412 BGIOSGA031828 BGIOSGA017326 BGIOSGA032867 BGIOSGA007514 BGIOSGA032436 BGIOSGA034204 BGIOSGA016309 BGIOSGA035974 BGIOSGA006154 BGIOSGA012230 BGIOSGA034909 BGIOSGA000855 BGIOSGA016108 BGIOSGA008831 BGIOSGA019056 BGIOSGA037507 BGIOSGA007218 BGIOSGA028130 BGIOSGA024327 BGIOSGA008562
BGIOSGA014605 BGIOSGA006367 BGIOSGA012690 BGIOSGA004356 BGIOSGA009176 BGIOSGA007429 BGIOSGA023381 BGIOSGA029814 BGIOSGA000967 BGIOSGA028275 BGIOSGA005730 BGIOSGA027958 BGIOSGA032273 BGIOSGA035247 BGIOSGA001784 BGIOSGA019769 BGIOSGA012017 BGIOSGA032846 BGIOSGA014061 BGIOSGA015241 BGIOSGA014834 BGIOSGA034317 BGIOSGA027610 BGIOSGA020428 BGIOSGA003429
BGIOSGA010257 BGIOSGA014355 BGIOSGA029901 BGIOSGA033870 BGIOSGA015886 BGIOSGA017794 BGIOSGA014692 BGIOSGA022840 BGIOSGA025956 BGIOSGA003827 BGIOSGA027308 BGIOSGA013301 BGIOSGA036396 BGIOSGA009643 BGIOSGA009752 BGIOSGA035376 BGIOSGA006759 BGIOSGA031630 BGIOSGA020618 BGIOSGA012899 BGIOSGA008012 BGIOSGA008759 BGIOSGA015573 BGIOSGA019900 BGIOSGA003560
BGIOSGA028035 BGIOSGA002017 BGIOSGA030554 BGIOSGA027234 BGIOSGA004663 BGIOSGA034201 BGIOSGA026771 BGIOSGA016068 BGIOSGA002453 BGIOSGA010606 BGIOSGA021916 BGIOSGA016353 BGIOSGA026705 BGIOSGA006659 BGIOSGA029493 BGIOSGA023840 BGIOSGA035835 BGIOSGA018133 BGIOSGA016193 BGIOSGA017903 BGIOSGA029079 BGIOSGA018992 BGIOSGA023163 BGIOSGA006568 BGIOSGA033409
BGIOSGA012630 BGIOSGA017420 BGIOSGA032408 BGIOSGA013127 BGIOSGA026584 BGIOSGA033047 BGIOSGA008659 BGIOSGA011928 BGIOSGA007049 BGIOSGA022974 BGIOSGA031073 BGIOSGA004534 BGIOSGA004944 BGIOSGA030924 BGIOSGA008132 BGIOSGA036222 BGIOSGA032229 BGIOSGA017532 BGIOSGA031847 BGIOSGA004267 BGIOSGA027299 BGIOSGA014024 BGIOSGA007185 BGIOSGA030497 BGIOSGA006486
BGIOSGA012489 BGIOSGA037429 BGIOSGA028077 BGIOSGA020881 BGIOSGA027608 BGIOSGA014026 BGIOSGA028542 BGIOSGA030118 BGIOSGA019621 BGIOSGA000334 BGIOSGA031949 BGIOSGA004284 BGIOSGA028374 BGIOSGA033695 BGIOSGA009231 BGIOSGA008477 BGIOSGA017578 BGIOSGA036998 BGIOSGA015085 BGIOSGA012563 BGIOSGA005241 BGIOSGA028039 BGIOSGA026901 BGIOSGA014551 BGIOSGA027391
BGIOSGA023058 BGIOSGA031090 BGIOSGA013223 BGIOSGA000633 BGIOSGA012834 BGIOSGA021179 BGIOSGA014483 BGIOSGA003221 BGIOSGA037715 BGIOSGA016327 BGIOSGA033967 BGIOSGA016857 BGIOSGA023967 BGIOSGA017870 BGIOSGA032642 BGIOSGA017561 BGIOSGA030435 BGIOSGA036246 BGIOSGA014797 BGIOSGA031477 BGIOSGA036529 BGIOSGA029515 BGIOSGA005180 BGIOSGA031457 BGIOSGA017856
BGIOSGA034583 BGIOSGA029939 BGIOSGA033386 BGIOSGA025498 BGIOSGA010496 BGIOSGA013243 BGIOSGA030297 BGIOSGA011268 BGIOSGA022133 BGIOSGA009896 BGIOSGA008534 BGIOSGA028072 BGIOSGA018703 BGIOSGA010122 BGIOSGA005977 BGIOSGA005013 BGIOSGA014655 BGIOSGA034869 BGIOSGA036436 BGIOSGA036718 BGIOSGA029880 BGIOSGA001865 BGIOSGA014724 BGIOSGA024586 BGIOSGA002508
BGIOSGA000388 BGIOSGA031714 BGIOSGA026495 BGIOSGA019745 BGIOSGA036123 BGIOSGA037712 BGIOSGA015443 BGIOSGA028697 BGIOSGA038058 BGIOSGA012046 BGIOSGA003628 BGIOSGA014299 BGIOSGA019749 BGIOSGA009245 BGIOSGA001873 BGIOSGA006963 BGIOSGA015062 BGIOSGA014222 BGIOSGA026659 BGIOSGA002888 BGIOSGA013989 BGIOSGA027838 BGIOSGA010253 BGIOSGA034354 BGIOSGA013699
BGIOSGA024569 BGIOSGA017055 BGIOSGA017074 BGIOSGA017601 BGIOSGA022340 BGIOSGA021034 BGIOSGA015786 BGIOSGA005797 BGIOSGA035807 BGIOSGA027685 BGIOSGA028845 BGIOSGA027643 BGIOSGA033804 BGIOSGA007462 BGIOSGA009283 BGIOSGA033726 BGIOSGA038199 BGIOSGA033732 BGIOSGA007239 BGIOSGA000022 BGIOSGA000202 BGIOSGA027553 BGIOSGA022628 BGIOSGA004214 BGIOSGA025210
BGIOSGA013197 BGIOSGA010594 BGIOSGA009265 BGIOSGA034520 BGIOSGA023267 BGIOSGA013734 BGIOSGA035764 BGIOSGA005789 BGIOSGA016818 BGIOSGA015568 BGIOSGA005307 BGIOSGA000642 BGIOSGA013272 BGIOSGA027740 BGIOSGA006438 BGIOSGA020674 BGIOSGA023230 BGIOSGA003714 BGIOSGA009817 BGIOSGA019002 BGIOSGA017144 BGIOSGA023920 BGIOSGA010397 BGIOSGA028622 BGIOSGA030729
BGIOSGA004702 BGIOSGA007840 BGIOSGA006988 BGIOSGA020733 BGIOSGA000964 BGIOSGA024342 BGIOSGA034180 BGIOSGA028470 BGIOSGA011873 BGIOSGA022971 BGIOSGA033201 BGIOSGA022786 BGIOSGA022449 BGIOSGA021724 BGIOSGA002530 BGIOSGA031801 BGIOSGA037440 BGIOSGA006969 BGIOSGA024505 BGIOSGA002769 BGIOSGA003365 BGIOSGA032769 BGIOSGA017575 BGIOSGA005654 BGIOSGA028705
BGIOSGA040560 BGIOSGA015143 BGIOSGA000026 BGIOSGA026766 BGIOSGA028721 BGIOSGA019087 BGIOSGA017176 BGIOSGA019943 BGIOSGA033930 BGIOSGA013527 BGIOSGA004276 BGIOSGA030362 BGIOSGA013855 BGIOSGA018327 BGIOSGA026133 BGIOSGA009651 BGIOSGA037453 BGIOSGA033605 BGIOSGA003625 BGIOSGA037909 BGIOSGA032096 BGIOSGA029264 BGIOSGA002587 BGIOSGA023355 BGIOSGA015048
BGIOSGA024673 BGIOSGA034970 BGIOSGA017349 BGIOSGA031564 BGIOSGA027780 BGIOSGA001129 BGIOSGA017067 BGIOSGA005260 BGIOSGA034994 BGIOSGA019082 BGIOSGA017200 BGIOSGA032095 BGIOSGA011420 BGIOSGA012022 BGIOSGA035060 BGIOSGA034464 BGIOSGA034254 BGIOSGA022027 BGIOSGA025062 BGIOSGA027747 BGIOSGA017225 BGIOSGA003666 BGIOSGA018239 BGIOSGA022442 BGIOSGA014631
BGIOSGA025526 BGIOSGA010083 BGIOSGA003092 BGIOSGA026149 BGIOSGA009665 BGIOSGA012479 BGIOSGA010280 BGIOSGA019591 BGIOSGA030828 BGIOSGA001827 BGIOSGA025029 BGIOSGA015481 BGIOSGA008200 BGIOSGA011445 BGIOSGA031700 BGIOSGA000223 BGIOSGA025402 BGIOSGA011285 BGIOSGA002095 BGIOSGA002478 BGIOSGA011267 BGIOSGA024431 BGIOSGA025620 BGIOSGA014118 BGIOSGA009551
BGIOSGA026846 BGIOSGA014295 BGIOSGA016417 BGIOSGA027634 BGIOSGA001576 BGIOSGA027513 BGIOSGA013817 BGIOSGA002764 BGIOSGA013985 BGIOSGA022121 BGIOSGA023788 BGIOSGA035195 BGIOSGA025144 BGIOSGA022649 BGIOSGA031911 BGIOSGA032311 BGIOSGA003733 BGIOSGA002295 BGIOSGA009662 BGIOSGA015959 BGIOSGA019650 BGIOSGA037109 BGIOSGA021844 BGIOSGA008665 BGIOSGA020679
BGIOSGA007465 BGIOSGA023310 BGIOSGA023435 BGIOSGA035864 BGIOSGA010709 BGIOSGA005050 BGIOSGA038053 BGIOSGA001063 BGIOSGA002270 BGIOSGA024275 BGIOSGA016712 BGIOSGA032987 BGIOSGA004040 BGIOSGA006336 BGIOSGA007677 BGIOSGA021602 BGIOSGA021778 BGIOSGA026977 BGIOSGA023723 BGIOSGA000541 BGIOSGA026250 BGIOSGA014634 BGIOSGA032947 BGIOSGA014403 BGIOSGA029468
BGIOSGA036723 BGIOSGA020748 BGIOSGA016299 BGIOSGA023793 BGIOSGA015220 BGIOSGA027769 BGIOSGA033977 BGIOSGA028495 BGIOSGA019128 BGIOSGA002370 BGIOSGA028586 BGIOSGA010389 BGIOSGA019659 BGIOSGA012080 BGIOSGA036506 BGIOSGA007340 BGIOSGA034219 BGIOSGA029396 BGIOSGA031382 BGIOSGA027233 BGIOSGA022619 BGIOSGA017308 BGIOSGA025671 BGIOSGA007056 BGIOSGA014660
BGIOSGA022600 BGIOSGA008114 BGIOSGA025641 BGIOSGA030747 BGIOSGA010696 BGIOSGA019170 BGIOSGA024922 BGIOSGA016936 BGIOSGA003980 BGIOSGA000081 BGIOSGA008001 BGIOSGA001912 BGIOSGA035572 BGIOSGA015327 BGIOSGA027569 BGIOSGA003134 BGIOSGA022285 BGIOSGA017143 BGIOSGA016254 BGIOSGA011872 BGIOSGA000413 BGIOSGA018049 BGIOSGA019696 BGIOSGA024840 BGIOSGA032938
BGIOSGA028802 BGIOSGA034673 BGIOSGA002894 BGIOSGA003876 BGIOSGA017769 BGIOSGA020099 BGIOSGA028480 BGIOSGA027768 BGIOSGA002822 BGIOSGA020160 BGIOSGA012385 BGIOSGA029269 BGIOSGA014316 BGIOSGA013420 BGIOSGA037347 BGIOSGA022738 BGIOSGA013350 BGIOSGA006795 BGIOSGA003993 BGIOSGA031899 BGIOSGA034748 BGIOSGA037116 BGIOSGA034369 BGIOSGA027015 BGIOSGA029605
BGIOSGA022874 BGIOSGA000884 BGIOSGA010022 BGIOSGA012222 BGIOSGA027744 BGIOSGA029767 BGIOSGA027365 BGIOSGA005578 BGIOSGA002615 BGIOSGA016756 BGIOSGA013799 BGIOSGA011898 BGIOSGA007353 BGIOSGA009861 BGIOSGA020836 BGIOSGA021585 BGIOSGA032641 BGIOSGA026446 BGIOSGA020393 BGIOSGA008525 BGIOSGA010705 BGIOSGA029179 BGIOSGA003072 BGIOSGA003921 BGIOSGA018175
BGIOSGA000992 BGIOSGA008174 BGIOSGA000773 BGIOSGA014972 BGIOSGA025902 BGIOSGA022102 BGIOSGA004191 BGIOSGA030323 BGIOSGA005313 BGIOSGA012491 BGIOSGA024053 BGIOSGA020294 BGIOSGA008687 BGIOSGA001540 BGIOSGA001692 BGIOSGA017290 BGIOSGA010553 BGIOSGA019268 BGIOSGA011482 BGIOSGA012141 BGIOSGA004405 BGIOSGA021852 BGIOSGA009123 BGIOSGA007422 BGIOSGA006315
BGIOSGA035099 BGIOSGA014507 BGIOSGA023343 BGIOSGA031148 BGIOSGA003174 BGIOSGA022654 BGIOSGA018797 BGIOSGA017990 BGIOSGA021319 BGIOSGA037859 BGIOSGA021115 BGIOSGA032777 BGIOSGA021889 BGIOSGA006293 BGIOSGA007614 BGIOSGA003362 BGIOSGA015769 BGIOSGA014748 BGIOSGA023675 BGIOSGA016821 BGIOSGA018089 BGIOSGA034502 BGIOSGA031173 BGIOSGA022358 BGIOSGA008288
BGIOSGA038098 BGIOSGA003198 BGIOSGA017577 BGIOSGA029181 BGIOSGA018418 BGIOSGA023442 BGIOSGA017088 BGIOSGA034333 BGIOSGA009444 BGIOSGA031032 BGIOSGA018682 BGIOSGA025835 BGIOSGA011081 BGIOSGA010550 BGIOSGA007021 BGIOSGA018823 BGIOSGA002132 BGIOSGA034488 BGIOSGA028858 BGIOSGA021640 BGIOSGA036324 BGIOSGA018232 BGIOSGA019022 BGIOSGA005936 BGIOSGA022538
BGIOSGA039627 BGIOSGA023977 BGIOSGA035532 BGIOSGA028704 BGIOSGA017751 BGIOSGA029842 BGIOSGA012200 BGIOSGA007401 BGIOSGA020314 BGIOSGA034426 BGIOSGA011237 BGIOSGA031438 BGIOSGA010747 BGIOSGA020013 BGIOSGA034528 BGIOSGA001244 BGIOSGA027787 BGIOSGA005710 BGIOSGA005026 BGIOSGA027809 BGIOSGA029258 BGIOSGA018029 BGIOSGA018547 BGIOSGA034035 BGIOSGA035676
BGIOSGA001208 BGIOSGA025763 BGIOSGA002595 BGIOSGA033048 BGIOSGA005295 BGIOSGA028829 BGIOSGA009934 BGIOSGA033490 BGIOSGA032380 BGIOSGA007447 BGIOSGA031414 BGIOSGA036553 BGIOSGA004492 BGIOSGA035641 BGIOSGA026393 BGIOSGA014479 BGIOSGA011883 BGIOSGA023993 BGIOSGA035715 BGIOSGA007440 BGIOSGA013320 BGIOSGA006339 BGIOSGA040496 BGIOSGA010743 BGIOSGA001559
BGIOSGA029581 BGIOSGA038279 BGIOSGA027368 BGIOSGA003359 BGIOSGA006004 BGIOSGA001365 BGIOSGA040645 BGIOSGA015666 BGIOSGA030562 BGIOSGA014312 BGIOSGA013050 BGIOSGA001506 BGIOSGA021157 BGIOSGA033708 BGIOSGA006239 BGIOSGA011906 BGIOSGA010231 BGIOSGA007400 BGIOSGA024171 BGIOSGA010926 BGIOSGA028364 BGIOSGA025238 BGIOSGA025090 BGIOSGA016903 BGIOSGA004413
BGIOSGA022827 BGIOSGA022276 BGIOSGA012259 BGIOSGA031242 BGIOSGA021798 BGIOSGA006829 BGIOSGA014213 BGIOSGA023911 BGIOSGA032699 BGIOSGA027187 BGIOSGA020483 BGIOSGA032269 BGIOSGA011908 BGIOSGA038083 BGIOSGA005336 BGIOSGA024872 BGIOSGA020458 BGIOSGA040566 BGIOSGA033318 BGIOSGA007303 BGIOSGA022245 BGIOSGA025050 BGIOSGA032336 BGIOSGA030542 BGIOSGA026401
BGIOSGA020785 BGIOSGA013377 BGIOSGA027825 BGIOSGA015476 BGIOSGA018896 BGIOSGA008976 BGIOSGA037019 BGIOSGA017541 BGIOSGA022445 BGIOSGA011112 BGIOSGA033287 BGIOSGA031105 BGIOSGA035409 BGIOSGA024112 BGIOSGA021947 BGIOSGA017169 BGIOSGA007951 BGIOSGA011430 BGIOSGA016073 BGIOSGA036519 BGIOSGA027858 BGIOSGA009255 BGIOSGA033672 BGIOSGA006785 BGIOSGA008953
BGIOSGA036503 BGIOSGA030039 BGIOSGA000013 BGIOSGA001964 BGIOSGA002215 BGIOSGA020338 BGIOSGA021794 BGIOSGA002604 BGIOSGA011411 BGIOSGA037755 BGIOSGA006375 BGIOSGA007801 BGIOSGA033966 BGIOSGA002298 BGIOSGA036947 BGIOSGA000827 BGIOSGA003000 BGIOSGA020369 BGIOSGA014555 BGIOSGA007375 BGIOSGA020746 BGIOSGA013824 BGIOSGA037447 BGIOSGA011912 BGIOSGA035637
BGIOSGA006917 BGIOSGA029620 BGIOSGA025465 BGIOSGA020703 BGIOSGA008345 BGIOSGA018409 BGIOSGA014885 BGIOSGA004122 BGIOSGA005526 BGIOSGA015222 BGIOSGA034478 BGIOSGA029474 BGIOSGA020642 BGIOSGA016817 BGIOSGA022732 BGIOSGA033835 BGIOSGA021751 BGIOSGA010942 BGIOSGA031623 BGIOSGA007416 BGIOSGA037913 BGIOSGA012475 BGIOSGA022689 BGIOSGA015041 BGIOSGA031970
BGIOSGA037675 BGIOSGA005545 BGIOSGA035603 BGIOSGA033247 BGIOSGA032506 BGIOSGA003606 BGIOSGA002238 BGIOSGA025856 BGIOSGA003240 BGIOSGA035842 BGIOSGA007745 BGIOSGA035851 BGIOSGA017906 BGIOSGA016682 BGIOSGA021973 BGIOSGA004570 BGIOSGA020534 BGIOSGA017102 BGIOSGA032725 BGIOSGA001305 BGIOSGA026369 BGIOSGA016275 BGIOSGA022005 BGIOSGA005455 BGIOSGA013844
BGIOSGA036808 BGIOSGA004568 BGIOSGA032206 BGIOSGA020563 BGIOSGA005401 BGIOSGA013719 BGIOSGA018043 BGIOSGA021622 BGIOSGA007339 BGIOSGA028352 BGIOSGA029101 BGIOSGA028017 BGIOSGA014091 BGIOSGA008764 BGIOSGA032836 BGIOSGA026349 BGIOSGA016078 BGIOSGA013531 BGIOSGA012748 BGIOSGA032163 BGIOSGA006992 BGIOSGA009648 BGIOSGA022912 BGIOSGA011166 BGIOSGA019462
BGIOSGA036169 BGIOSGA010168 BGIOSGA026541 BGIOSGA021501 BGIOSGA024565 BGIOSGA010722 BGIOSGA011014 BGIOSGA030373 BGIOSGA034119 BGIOSGA027216 BGIOSGA034863 BGIOSGA022994 BGIOSGA024430 BGIOSGA003436 BGIOSGA010777 BGIOSGA030575 BGIOSGA007393 BGIOSGA006210 BGIOSGA033748 BGIOSGA013616 BGIOSGA021321 BGIOSGA006841 BGIOSGA024543 BGIOSGA019811 BGIOSGA006884
BGIOSGA010592 BGIOSGA004193 BGIOSGA029140 BGIOSGA020801 BGIOSGA018140 BGIOSGA023274 BGIOSGA022429 BGIOSGA037848 BGIOSGA022158 BGIOSGA028302 BGIOSGA029621 BGIOSGA000498 BGIOSGA020841 BGIOSGA008050 BGIOSGA027954 BGIOSGA020297 BGIOSGA011815 BGIOSGA003964 BGIOSGA010545 BGIOSGA019613 BGIOSGA020707 BGIOSGA017535 BGIOSGA009780 BGIOSGA012525 BGIOSGA011786
BGIOSGA014461 BGIOSGA022892 BGIOSGA021291 BGIOSGA019287 BGIOSGA014737 BGIOSGA030879 BGIOSGA012386 BGIOSGA032215 BGIOSGA000797 BGIOSGA010217 BGIOSGA010885 BGIOSGA024637 BGIOSGA035696 BGIOSGA035310 BGIOSGA001942 BGIOSGA023119 BGIOSGA012004 BGIOSGA031494 BGIOSGA016694 BGIOSGA032670 BGIOSGA014220 BGIOSGA037181 BGIOSGA027932 BGIOSGA027057 BGIOSGA040510
BGIOSGA009956 BGIOSGA034580 BGIOSGA026077 BGIOSGA027180 BGIOSGA037580 BGIOSGA021746 BGIOSGA010511 BGIOSGA018691 BGIOSGA031399 BGIOSGA005332 BGIOSGA024302 BGIOSGA010034 BGIOSGA030091 BGIOSGA011574 BGIOSGA028788 BGIOSGA031241 BGIOSGA021699 BGIOSGA037576 BGIOSGA018959 BGIOSGA035753 BGIOSGA017389 BGIOSGA023900 BGIOSGA027698 BGIOSGA009855 BGIOSGA023194
BGIOSGA012184 BGIOSGA030071 BGIOSGA024274 BGIOSGA006414 BGIOSGA006461 BGIOSGA016901 BGIOSGA015721 BGIOSGA027735 BGIOSGA020812 BGIOSGA009897 BGIOSGA014664 BGIOSGA014931 BGIOSGA036584 BGIOSGA023574 BGIOSGA029905 BGIOSGA027324 BGIOSGA022819 BGIOSGA026239 BGIOSGA009179 BGIOSGA026537 BGIOSGA015895 BGIOSGA027127 BGIOSGA034417 BGIOSGA014147 BGIOSGA003607
BGIOSGA021626 BGIOSGA020357 BGIOSGA010453 BGIOSGA009089 BGIOSGA002653 BGIOSGA026319 BGIOSGA010638 BGIOSGA036539 BGIOSGA023367 BGIOSGA030455 BGIOSGA027761 BGIOSGA024185 BGIOSGA010561 BGIOSGA007087 BGIOSGA017576 BGIOSGA022122 BGIOSGA028011 BGIOSGA032390 BGIOSGA027842 BGIOSGA033076 BGIOSGA029442 BGIOSGA016896 BGIOSGA015541 BGIOSGA019129 BGIOSGA009509
BGIOSGA032108 BGIOSGA031301 BGIOSGA031777 BGIOSGA027018 BGIOSGA006177 BGIOSGA018487 BGIOSGA035905 BGIOSGA028471 BGIOSGA019077 BGIOSGA026757 BGIOSGA001519 BGIOSGA013611 BGIOSGA005249 BGIOSGA035205 BGIOSGA001349 BGIOSGA012642 BGIOSGA029840 BGIOSGA021584 BGIOSGA006485 BGIOSGA009932 BGIOSGA004152 BGIOSGA011107 BGIOSGA026929 BGIOSGA011931 BGIOSGA025938
BGIOSGA036869 BGIOSGA016422 BGIOSGA005824 BGIOSGA020307 BGIOSGA030957 BGIOSGA017182 BGIOSGA010353 BGIOSGA022348 BGIOSGA000897 BGIOSGA006962 BGIOSGA007050 BGIOSGA003887 BGIOSGA037662 BGIOSGA030285 BGIOSGA016082 BGIOSGA035188 BGIOSGA016598 BGIOSGA031061 BGIOSGA018909 BGIOSGA009829 BGIOSGA005428 BGIOSGA015376 BGIOSGA024044 BGIOSGA005116 BGIOSGA034490
BGIOSGA021780 BGIOSGA024855 BGIOSGA028312 BGIOSGA012411 BGIOSGA024622 BGIOSGA007153 BGIOSGA013152 BGIOSGA016973 BGIOSGA006846 BGIOSGA009053 BGIOSGA005345 BGIOSGA011939 BGIOSGA036378 BGIOSGA011500 BGIOSGA029753 BGIOSGA008111 BGIOSGA034085 BGIOSGA018850 BGIOSGA010077 BGIOSGA008875 BGIOSGA016732 BGIOSGA030488 BGIOSGA001207 BGIOSGA005220 BGIOSGA010194
BGIOSGA035407 BGIOSGA016557 BGIOSGA037042 BGIOSGA003124 BGIOSGA017374 BGIOSGA010065 BGIOSGA025340 BGIOSGA027322 BGIOSGA036663 BGIOSGA030783 BGIOSGA030807 BGIOSGA034227 BGIOSGA025448 BGIOSGA000111 BGIOSGA026899 BGIOSGA004478 BGIOSGA029658 BGIOSGA009085 BGIOSGA035414 BGIOSGA035254 BGIOSGA025579 BGIOSGA022721 BGIOSGA022900 BGIOSGA025495 BGIOSGA031456
BGIOSGA024698 BGIOSGA012764 BGIOSGA014973 BGIOSGA029244 BGIOSGA020834 BGIOSGA027776 BGIOSGA039659 BGIOSGA034737 BGIOSGA029689 BGIOSGA009178 BGIOSGA040728 BGIOSGA008404 BGIOSGA005202 BGIOSGA011655 BGIOSGA003297 BGIOSGA000753 BGIOSGA024720 BGIOSGA035123 BGIOSGA000613 BGIOSGA027805 BGIOSGA004304 BGIOSGA009686 BGIOSGA017828 BGIOSGA012755 BGIOSGA008858
BGIOSGA028128 BGIOSGA021958 BGIOSGA032995 BGIOSGA016349 BGIOSGA016747 BGIOSGA001350 BGIOSGA026690 BGIOSGA029776 BGIOSGA037878 BGIOSGA028421 BGIOSGA001810 BGIOSGA007553 BGIOSGA010203 BGIOSGA009957 BGIOSGA027906 BGIOSGA021211 BGIOSGA000826 BGIOSGA007337 BGIOSGA037956 BGIOSGA012031 BGIOSGA008411 BGIOSGA006465 BGIOSGA016423 BGIOSGA036181 BGIOSGA033481
BGIOSGA026995 BGIOSGA024808 BGIOSGA006491 BGIOSGA001125 BGIOSGA033195 BGIOSGA018839 BGIOSGA010219 BGIOSGA029995 BGIOSGA011899 BGIOSGA034483 BGIOSGA014265 BGIOSGA007735 BGIOSGA002410 BGIOSGA033286 BGIOSGA008958 BGIOSGA006768 BGIOSGA036745 BGIOSGA015917 BGIOSGA033251 BGIOSGA035912 BGIOSGA003307 BGIOSGA010339 BGIOSGA030746 BGIOSGA024550 BGIOSGA006458
BGIOSGA027774 BGIOSGA014336 BGIOSGA013270 BGIOSGA014287 BGIOSGA009548 BGIOSGA011106 BGIOSGA031553 BGIOSGA034690 BGIOSGA022253 BGIOSGA008757 BGIOSGA017498 BGIOSGA006998 BGIOSGA007647 BGIOSGA019953 BGIOSGA038023 BGIOSGA017897 BGIOSGA025829 BGIOSGA022692 BGIOSGA019497 BGIOSGA040419 BGIOSGA009797 BGIOSGA019944 BGIOSGA008901 BGIOSGA037264 BGIOSGA007748
BGIOSGA007093 BGIOSGA015731 BGIOSGA013564 BGIOSGA007257 BGIOSGA009779 BGIOSGA018855 BGIOSGA026419 BGIOSGA017877 BGIOSGA001111 BGIOSGA001311 BGIOSGA015178 BGIOSGA021667 BGIOSGA006965 BGIOSGA005452 BGIOSGA001682 BGIOSGA030308 BGIOSGA026572 BGIOSGA021713 BGIOSGA008594 BGIOSGA003968 BGIOSGA014000 BGIOSGA024706 BGIOSGA019711 BGIOSGA004247 BGIOSGA035897
BGIOSGA040463 BGIOSGA023011 BGIOSGA007638 BGIOSGA004945 BGIOSGA033879 BGIOSGA031116 BGIOSGA031467 BGIOSGA022007 BGIOSGA009597 BGIOSGA011556 BGIOSGA012946 BGIOSGA010769 BGIOSGA030423 BGIOSGA009389 BGIOSGA028098 BGIOSGA018249 BGIOSGA022849 BGIOSGA013924 BGIOSGA024852 BGIOSGA002618 BGIOSGA012552 BGIOSGA009831 BGIOSGA008414 BGIOSGA023449 BGIOSGA025980
BGIOSGA035303 BGIOSGA021062 BGIOSGA027283 BGIOSGA023884 BGIOSGA007852 BGIOSGA036098 BGIOSGA001586 BGIOSGA018995 BGIOSGA026435 BGIOSGA036753 BGIOSGA030236 BGIOSGA032868 BGIOSGA033393 BGIOSGA031636 BGIOSGA015027 BGIOSGA002808 BGIOSGA025394 BGIOSGA017213 BGIOSGA011218 BGIOSGA014936 BGIOSGA026440 BGIOSGA015138 BGIOSGA010448 BGIOSGA025368 BGIOSGA031527
BGIOSGA015612 BGIOSGA038009 BGIOSGA001745 BGIOSGA023469 BGIOSGA006766 BGIOSGA020137 BGIOSGA027272 BGIOSGA017460 BGIOSGA019781 BGIOSGA031111 BGIOSGA033126 BGIOSGA030765 BGIOSGA032160 BGIOSGA025256 BGIOSGA006761 BGIOSGA029762 BGIOSGA036267 BGIOSGA031360 BGIOSGA026193 BGIOSGA009049 BGIOSGA005140 BGIOSGA005298 BGIOSGA016812 BGIOSGA033788 BGIOSGA020138
BGIOSGA025014 BGIOSGA004332 BGIOSGA029119 BGIOSGA019391 BGIOSGA015586 BGIOSGA023510 BGIOSGA006200 BGIOSGA026770 BGIOSGA010110 BGIOSGA027188 BGIOSGA016004 BGIOSGA001433 BGIOSGA006132 BGIOSGA031286 BGIOSGA023581 BGIOSGA010153 BGIOSGA005450 BGIOSGA025760 BGIOSGA009958 BGIOSGA036132 BGIOSGA028392 BGIOSGA032385 BGIOSGA005165 BGIOSGA030150 BGIOSGA024788
BGIOSGA021072 BGIOSGA033328 BGIOSGA029870 BGIOSGA016718 BGIOSGA021036 BGIOSGA035605 BGIOSGA013861 BGIOSGA012580 BGIOSGA002248 BGIOSGA009994 BGIOSGA008890 BGIOSGA020462 BGIOSGA013519 BGIOSGA018331 BGIOSGA032266 BGIOSGA027389 BGIOSGA036071 BGIOSGA028541 BGIOSGA016805 BGIOSGA018747 BGIOSGA030412 BGIOSGA038235 BGIOSGA012448 BGIOSGA034340 BGIOSGA005023
BGIOSGA028893 BGIOSGA018996 BGIOSGA021438 BGIOSGA017410 BGIOSGA036976 BGIOSGA012432 BGIOSGA010639 BGIOSGA005348 BGIOSGA017145 BGIOSGA012825 BGIOSGA005645 BGIOSGA013447 BGIOSGA030287 BGIOSGA037953 BGIOSGA010995 BGIOSGA015999 BGIOSGA037843 BGIOSGA017483 BGIOSGA011412 BGIOSGA034791 BGIOSGA009508 BGIOSGA034403 BGIOSGA015547 BGIOSGA022061 BGIOSGA008492
BGIOSGA019222 BGIOSGA008180 BGIOSGA001546 BGIOSGA000058 BGIOSGA007336 BGIOSGA005018 BGIOSGA031715 BGIOSGA021933 BGIOSGA032070 BGIOSGA002954 BGIOSGA006308 BGIOSGA018968 BGIOSGA005211 BGIOSGA013882 BGIOSGA037998 BGIOSGA037136 BGIOSGA019784 BGIOSGA027716 BGIOSGA028323 BGIOSGA021414 BGIOSGA024018 BGIOSGA023427 BGIOSGA008794 BGIOSGA017935 BGIOSGA012162
BGIOSGA034014 BGIOSGA027967 BGIOSGA004164 BGIOSGA022603 BGIOSGA028666 BGIOSGA032619 BGIOSGA034164 BGIOSGA003831 BGIOSGA008103 BGIOSGA035629 BGIOSGA031342 BGIOSGA016402 BGIOSGA031137 BGIOSGA004430 BGIOSGA037642 BGIOSGA019959 BGIOSGA035619 BGIOSGA015272 BGIOSGA018763 BGIOSGA009941 BGIOSGA037836 BGIOSGA005646 BGIOSGA036318 BGIOSGA000218 BGIOSGA039367
BGIOSGA007975 BGIOSGA003632 BGIOSGA003030 BGIOSGA004470 BGIOSGA003597 BGIOSGA008639 BGIOSGA021217 BGIOSGA001747 BGIOSGA004843 BGIOSGA019096 BGIOSGA031832 BGIOSGA028693 BGIOSGA024384 BGIOSGA000502 BGIOSGA003263 BGIOSGA036308 BGIOSGA034565 BGIOSGA013205 BGIOSGA006957 BGIOSGA015030 BGIOSGA011624 BGIOSGA013647 BGIOSGA019089 BGIOSGA033916 BGIOSGA009121
BGIOSGA014957 BGIOSGA031938 BGIOSGA018110 BGIOSGA014472 BGIOSGA007013 BGIOSGA001777 BGIOSGA006301 BGIOSGA019860 BGIOSGA029048 BGIOSGA022486 BGIOSGA017493 BGIOSGA025127 BGIOSGA004917 BGIOSGA012135 BGIOSGA018261 BGIOSGA004427 BGIOSGA034950 BGIOSGA023124 BGIOSGA019984 BGIOSGA032151 BGIOSGA008362 BGIOSGA031336 BGIOSGA017179 BGIOSGA003256 BGIOSGA026312
BGIOSGA008666 BGIOSGA021817 BGIOSGA020832 BGIOSGA001494 BGIOSGA006420 BGIOSGA022450 BGIOSGA009040 BGIOSGA032194 BGIOSGA021895 BGIOSGA010325 BGIOSGA011718 BGIOSGA030596 BGIOSGA035900 BGIOSGA026573 BGIOSGA018369 BGIOSGA024035 BGIOSGA021279 BGIOSGA008962 BGIOSGA004546 BGIOSGA008564 BGIOSGA007523 BGIOSGA016870 BGIOSGA012959 BGIOSGA010530 BGIOSGA009005
BGIOSGA015678 BGIOSGA014126 BGIOSGA032300 BGIOSGA027561 BGIOSGA000456 BGIOSGA024832 BGIOSGA013983 BGIOSGA023490 BGIOSGA032718 BGIOSGA007184 BGIOSGA040478 BGIOSGA011240 BGIOSGA007953 BGIOSGA018918 BGIOSGA035561 BGIOSGA016978 BGIOSGA033665 BGIOSGA026639 BGIOSGA013785 BGIOSGA028260 BGIOSGA002824 BGIOSGA014906 BGIOSGA040455 BGIOSGA034575 BGIOSGA014842
BGIOSGA008763 BGIOSGA034882 BGIOSGA021705 BGIOSGA034463 BGIOSGA015345 BGIOSGA010956 BGIOSGA024127 BGIOSGA024147 BGIOSGA000914 BGIOSGA038634 BGIOSGA024731 BGIOSGA001066 BGIOSGA021476 BGIOSGA010308 BGIOSGA027907 BGIOSGA026475 BGIOSGA030994 BGIOSGA032181 BGIOSGA032382 BGIOSGA036778 BGIOSGA029636 BGIOSGA002212 BGIOSGA009300 BGIOSGA022460 BGIOSGA030115
BGIOSGA031348 BGIOSGA029831 BGIOSGA024226 BGIOSGA001863 BGIOSGA026629 BGIOSGA027847 BGIOSGA014488 BGIOSGA007364 BGIOSGA011169 BGIOSGA012214 BGIOSGA035358 BGIOSGA006418 BGIOSGA013116 BGIOSGA006049 BGIOSGA009097 BGIOSGA022492 BGIOSGA000985 BGIOSGA017656 BGIOSGA008819 BGIOSGA032489 BGIOSGA023070 BGIOSGA000252 BGIOSGA035709 BGIOSGA006345 BGIOSGA032325
BGIOSGA007439 BGIOSGA031095 BGIOSGA019313 BGIOSGA032493 BGIOSGA003608 BGIOSGA025177 BGIOSGA036468 BGIOSGA037608 BGIOSGA031931 BGIOSGA019371 BGIOSGA000575 BGIOSGA009154 BGIOSGA032098 BGIOSGA001327 BGIOSGA032143 BGIOSGA038112 BGIOSGA028071 BGIOSGA040569 BGIOSGA002863 BGIOSGA009057 BGIOSGA008090 BGIOSGA036834 BGIOSGA032067 BGIOSGA002546 BGIOSGA036959
BGIOSGA033319 BGIOSGA011894 BGIOSGA001712 BGIOSGA016144 BGIOSGA010109 BGIOSGA034563 BGIOSGA028219 BGIOSGA030824 BGIOSGA012508 BGIOSGA010575 BGIOSGA029806 BGIOSGA005739 BGIOSGA019706 BGIOSGA029366 BGIOSGA004129 BGIOSGA035003 BGIOSGA002777 BGIOSGA002175 BGIOSGA001854 BGIOSGA034993 BGIOSGA020019 BGIOSGA024866 BGIOSGA014464 BGIOSGA011670 BGIOSGA001162
BGIOSGA007219 BGIOSGA010506 BGIOSGA027828 BGIOSGA028753 BGIOSGA026695 BGIOSGA008136 BGIOSGA028341 BGIOSGA011668 BGIOSGA001838 BGIOSGA003654 BGIOSGA012967 BGIOSGA021151 BGIOSGA037965 BGIOSGA002315 BGIOSGA001192 BGIOSGA012315 BGIOSGA035090 BGIOSGA022174 BGIOSGA021330 BGIOSGA025746 BGIOSGA020850 BGIOSGA012644 BGIOSGA027677 BGIOSGA032015 BGIOSGA026732
BGIOSGA025879 BGIOSGA033805 BGIOSGA005481 BGIOSGA040703 BGIOSGA011677 BGIOSGA031285 BGIOSGA035880 BGIOSGA010972 BGIOSGA037593 BGIOSGA020731 BGIOSGA008185 BGIOSGA013942 BGIOSGA039865 BGIOSGA024615 BGIOSGA017397 BGIOSGA002910 BGIOSGA020851 BGIOSGA032452 BGIOSGA033960 BGIOSGA021534 BGIOSGA021964 BGIOSGA007307 BGIOSGA024571 BGIOSGA005882 BGIOSGA013620
BGIOSGA007060 BGIOSGA010113 BGIOSGA009701 BGIOSGA010765 BGIOSGA021111 BGIOSGA023268 BGIOSGA021594 BGIOSGA010826 BGIOSGA002853 BGIOSGA040514 BGIOSGA013280 BGIOSGA026462 BGIOSGA018542 BGIOSGA014221 BGIOSGA017890 BGIOSGA014022 BGIOSGA004451 BGIOSGA009165 BGIOSGA009346 BGIOSGA019853 BGIOSGA017115 BGIOSGA016175 BGIOSGA005301 BGIOSGA017841 BGIOSGA027719
BGIOSGA016274 BGIOSGA020343 BGIOSGA031350 BGIOSGA029746 BGIOSGA022049 BGIOSGA025679 BGIOSGA010862 BGIOSGA005655 BGIOSGA007485 BGIOSGA030697 BGIOSGA012608 BGIOSGA007302 BGIOSGA027529 BGIOSGA008061 BGIOSGA011900 BGIOSGA009092 BGIOSGA026065 BGIOSGA003088 BGIOSGA011627 BGIOSGA018972 BGIOSGA003812 BGIOSGA008473 BGIOSGA008313 BGIOSGA040715 BGIOSGA020116
